Quorum sensing - Burkholderia diffusa
KEGG pathway bdf02024
Organism: Burkholderia diffusa (Prokaryotes > Bacteria > Betaproteobacteria > Burkholderia)
Genes are placed on KEGG's reference pathway by orthology. The organism may not use every step.
Class: Cellular Processes > Cellular community - prokaryotes

Quorum sensing (QS) is a regulatory system that allows bacteria to share information about cell density and adjust gene expression accordingly. All QS bacteria produce and release chemical signal molecules called autoinducers (AIs) that increase in concentration as a function of cell density. The most commonly studied AIs belong to one of the following three categories: acylated homoserine lactones, also referred to as AI-1, used by Gram-negative bacteria; peptide signals, used by Gram-positive bacteria; and AI-2, used by both Gram-negative and Gram-positive bacteria. QS can be divided into at least 4 steps: production of AIs by the bacterial cell; release of AIs, either actively or passively, into the surrounding environment; recognition of AIs by specific receptors; and leading to changes in gene regulation once they exceed a threshold concentration. The processes controlled by QS include virulence, competence, conjugation, antibiotic production, motility, sporulation, and biofilm formation.

[Interactions and regulation (reference wiring, genes placed by orthology)]
  WI26_28420 [qseC]/WI26_28470 [qseC]/WI26_24795 [qseC] activates WI26_28415 [qseB]/WI26_24790 [qseB]/WI26_28465 [qseB] and WI26_11070 [kdpE] by phosphorylation.
  WI26_28415 [qseB]/WI26_24790 [qseB]/WI26_28465 [qseB] induces expression of WI26_00840 [flhD]/WI26_29360 [flhD] and WI26_00845 [flhC].
  WI26_22620 [rhlI] is linked to WI26_22610 [solR] via N-Octanoyl-L-homoserine lactone.
  WI26_22610 [solR] induces expression of WI26_22620 [rhlI].
  WI26_22610 [solR] acts indirectly on WI26_24375 [zmpB], WI26_20805 [bapA] and WI26_16065 [bcl]/WI26_16070 [bcl].
  WI26_16805 [rpfF] is linked to WI26_16800 [gmr] via cis-2-Dodecenoic acid.
  WI26_16800 [gmr] acts indirectly on WI26_24375 [zmpB], WI26_20805 [bapA] and WI26_16065 [bcl]/WI26_16070 [bcl].
  WI26_12275 [crp] induces expression of WI26_12550 [zur].
  WI26_22610 [solR] induces expression of WI26_05525 [qsmR].
  WI26_05525 [qsmR] induces expression of WI26_00845 [flhC] and WI26_00840 [flhD]/WI26_29360 [flhD].

[Genes]
  WI26_06975: RNA-binding protein hfq [K03666]
  WI26_08545: RNA-binding protein hfq [K03666]
  WI26_02190: anthranilate synthase [K01657; EC 4.1.3.27]
  WI26_02185: anthranilate synthase subunit II [K01658; EC 4.1.3.27]
  WI26_22620: acyl-homoserine-lactone synthase [K13061; EC 2.3.1.184]
  WI26_24540: MFS transporter [K18100; EC 2.4.1.-]
  WI26_24530: glycosyl transferase family 1 [K18101; EC 2.4.1.-]
  WI26_24520: rhamnosyltransferase [K12990; EC 2.4.1.-]
  WI26_03170: phospho-2-dehydro-3-deoxyheptonate aldolase [K01626; EC 2.5.1.54]
  WI26_26375: phospho-2-dehydro-3-deoxyheptonate aldolase [K01626; EC 2.5.1.54]
  WI26_28420: histidine kinase [K07645; EC 2.7.13.3]
  WI26_28470: histidine kinase [K07645; EC 2.7.13.3]
  WI26_24795: hypothetical protein [K07645; EC 2.7.13.3]
  WI26_28415: two-component system response regulator [K07666]
  WI26_24790: two-component system response regulator [K07666]
  WI26_28465: two-component system response regulator [K07666]
  WI26_00840: transcriptional regulator [K02403]
  WI26_29360: flagellar transcriptional regulator FlhD [K02403]
  WI26_00845: transcriptional regulator [K02402]
  WI26_11070: two-component system response regulator [K07667]
  WI26_08050: ABC transporter substrate-binding protein [K02055]
  WI26_05690: ABC transporter substrate-binding protein [K02055]
  WI26_16985: spermidine/putrescine ABC transporter substrate-binding protein [K02055]
  WI26_18340: spermidine/putrescine ABC transporter substrate-binding protein [K02055]
  WI26_25570: ABC transporter substrate-binding protein [K02055]
  WI26_21485: spermidine/putrescine ABC transporter substrate-binding protein [K02055]
  WI26_25980: iron ABC transporter substrate-binding protein [K02055]
  WI26_08065: ABC transporter permease [K02053]
  WI26_05680: ABC transporter permease [K02053]
  WI26_05685: ABC transporter permease [K02053]
  WI26_17005: ABC transporter permease [K02053]
  WI26_18350: polyamine ABC transporter permease [K02053]
  WI26_25580: ABC transporter permease [K02053]
  WI26_25975: ABC transporter permease [K02053]
  WI26_25990: ABC transporter permease [K02053]
  WI26_08060: ABC transporter permease [K02054]
  WI26_17010: ABC transporter permease [K02054]
  WI26_18345: polyamine ABC transporter substrate-binding protein [K02054]
  WI26_25575: ABC transporter permease [K02054]
  WI26_08055: spermidine/putrescine ABC transporter ATP-binding protein [K02052]
  WI26_05675: ABC transporter ATP-binding protein [K02052]
  WI26_17015: Fe3+/spermidine/putrescine ABC transporter ATP-binding protein [K02052]
  WI26_18335: Fe3+/spermidine/putrescine ABC transporter ATP-binding protein [K02052]
  WI26_25585: ABC transporter ATP-binding protein [K02052]
  WI26_25985: ABC transporter ATP-binding protein [K02052]
  WI26_00455: ABC transporter permease [K01999]
  WI26_00475: branched-chain amino acid ABC transporter substrate-binding protein [K01999]
  WI26_00590: branched chain amino acid ABC transporter substrate-binding protein [K01999]
  WI26_00980: branched chain amino acid ABC transporter substrate-binding protein [K01999]
  WI26_05355: branched chain amino acid ABC transporter substrate-binding protein [K01999]
  WI26_11960: branched-chain amino acid ABC transporter substrate-binding protein [K01999]
  WI26_10930: ABC transporter permease [K01999]
  WI26_16060: branched chain amino acid ABC transporter substrate-binding protein [K01999]
  WI26_16655: branched chain amino acid ABC transporter substrate-binding protein [K01999]
  WI26_19200: branched chain amino acid ABC transporter substrate-binding protein [K01999]
  WI26_24050: branched chain amino acid ABC transporter substrate-binding protein [K01999]
  WI26_25350: branched chain amino acid ABC transporter substrate-binding protein [K01999]
  WI26_29795: branched chain amino acid ABC transporter substrate-binding protein [K01999]
  WI26_20375: branched chain amino acid ABC transporter substrate-binding protein [K01999]
  WI26_00460: ABC transporter permease [K01997]
  WI26_00480: ABC transporter permease [K01997]
  WI26_06370: ABC transporter permease [K01997]
  WI26_12060: ABC transporter permease [K01997]
  WI26_24045: branched-chain amino acid transporter permease subunit LivH [K01997]
  WI26_00485: hypothetical protein [K01995, K01998]
  WI26_00465: ABC transporter permease [K01998]
  WI26_06375: branched-chain amino acid ABC transporter permease [K01998]
  WI26_12055: ABC transporter ATP-binding protein [K01998]
  livM (WI26_24040): branched-chain amino acid ABC transporter permease [K01998]
  WI26_00445: ABC transporter ATP-binding protein [K01995]
  WI26_06380: ABC transporter ATP-binding protein [K01995]
  WI26_12050: ABC transporter ATP-binding protein [K01995]
  livG (WI26_24035): ABC transporter ATP-binding protein [K01995]
  WI26_00450: ABC transporter ATP-binding protein [K01996]
  WI26_00490: ABC transporter ATP-binding protein [K01996]
  WI26_06385: ABC transporter ATP-binding protein [K01996]
  WI26_12045: ABC transporter ATP-binding protein [K01996]
  livF (WI26_24030): ABC transporter ATP-binding protein [K01996]
  WI26_22610: LuxR family transcriptional regulator [K19666]
  WI26_16805: enoyl-CoA hydratase [K13816]
  WI26_16800: RNase II stability modulator [K14051; EC 3.1.4.52]
  WI26_24375: peptidase [K20274]
  WI26_20805: peptidoglycan-binding protein LysM [K20276]
  WI26_16065: fucose-binding lectin II [K20277]
  WI26_16070: hypothetical protein [K20277]
  WI26_02280: long-chain fatty acid--CoA ligase [K01897; EC 6.2.1.3]
  WI26_06990: long-chain fatty acid--CoA ligase [K01897; EC 6.2.1.3]
  WI26_26935: long-chain fatty acid--CoA ligase [K01897; EC 6.2.1.3]
  WI26_12365: AMP-binding protein [K01897; EC 6.2.1.3]
  WI26_12275: Crp/Fnr family transcriptional regulator [K10914]
  WI26_12550: Fur family transcriptional regulator [K09823]
  WI26_05525: IclR family transcriptional regulator [K20329]
  WI26_22900: GTP cyclohydrolase [K01497; EC 3.5.4.25]
  WI26_04255: diaminohydroxyphosphoribosylaminopyrimidine deaminase [K11752; EC 3.5.4.26, 1.1.1.193]
  WI26_24365: hypothetical protein [K09936]
  WI26_07750: multidrug transporter [K18139]
  WI26_12600: multidrug transporter [K18139]
  WI26_28255: RND transporter [K18139]
  WI26_26215: peptide ABC transporter substrate-binding protein [K15580]
  oppB (WI26_26210): oligopeptide transporter permease [K15581]
  WI26_26205: peptide ABC transporter permease [K15582]
  oppD (WI26_26200): oligopeptide transporter ATP-binding component [K15583]
  WI26_26195: peptide ABC transporter ATP-binding protein [K10823]
  WI26_21915: ABC transporter substrate-binding protein [K02035]
  WI26_21940: ABC transporter substrate-binding protein [K02035]
  WI26_28850: ABC transporter substrate-binding protein [K02035]
  WI26_21945: peptide ABC transporter permease [K02033]
  WI26_28845: ABC transporter permease [K02033]
  WI26_21950: D-ala-D-ala transporter subunit [K02034]
  WI26_28840: DNA-directed RNA polymerase subunit alpha [K02034]
  WI26_21955: peptide ABC transporter ATP-binding protein [K02031]
  WI26_28835: ABC transporter [K02031, K02032]
  WI26_21960: ABC transporter [K02032]
  WI26_15340: insertase [K03217]
  WI26_21825: peptidase S8 [K14645; EC 3.4.21.-]
  WI26_26430: hypothetical protein [K14645; EC 3.4.21.-]
  WI26_01290: preprotein translocase subunit SecE [K03073]
  WI26_10905: preprotein translocase subunit SecG [K03075]
  secY (WI26_01460): preprotein translocase subunit SecY [K03076]
  WI26_03090: preprotein translocase subunit YajC [K03210]
  secA (WI26_02385): preprotein translocase subunit SecA [K03070; EC 7.4.2.8]
  WI26_13555: signal recognition particle-docking protein FtsY [K03110]
  WI26_13775: preprotein translocase subunit SecB [K03071]
  WI26_02495: signal recognition particle [K03106; EC 3.6.5.4]
  WI26_05360: phospholipase C, phosphocholine-specific [K01114; EC 3.1.4.3]
  WI26_20310: phospholipase [K01114; EC 3.1.4.3]
  WI26_14255: phospholipase C, phosphocholine-specific [K01114; EC 3.1.4.3]
  WI26_15260: phospholipase C, phosphocholine-specific [K01114; EC 3.1.4.3]
  WI26_17045: phosphoesterase [K01114; EC 3.1.4.3]
  WI26_21220: phosphoesterase [K01114; EC 3.1.4.3]

[Compounds on the reference map, across all species]
Oxygen; Orthophosphate; Sulfate; Succinate semialdehyde; 4-Aminobutanoate; L-Noradrenaline; L-Adrenaline; L-Fucose; N-Butyryl-L-homoserine lactone; N-(3-Oxooctanoyl)homoserine lactone; N-Heptanoylhomoserine lactone; N-(3-Hydroxy-7-cis-tetradecenoyl)homoserine lactone; 2-Heptyl-3-hydroxy-quinolone; AI-2; 3',5'-Cyclic diGMP; CAI-1; N-Acyl-L-homoserine lactone; cis-11-Methyl-2-dodecenoic acid; 2-Heptyl-4(1H)-quinolone; N-(4-Coumaroyl)-L-homoserine lactone; (4S)-4-Hydroxy-5-phosphooxypentane-2,3-dione; N-(3-Hydroxybutanoyl)-L-homoserine lactone; N-Hexanoyl-L-homoserine lactone; N-(3-Oxohexanoyl)-L-homoserine lactone; N-Octanoyl-L-homoserine lactone; N-3-Hydroxyoctanoyl-L-homoserine lactone; N-3-Oxo-dodecanoyl-L-homoserine lactone; cis-2-Dodecenoic acid; AIP-1; CSP; CSP; Blp; SHP2; SHP3; cCF10; iCF10; cAD1; iAD1; ComX pheromone; PhrA pentapeptide; PhrC pentapeptide; PhrE pentapeptide; PhrF pentapeptide; PhrG pentapeptide; PhrH pentapeptide; PhrK pentapeptide; NprX peptide; PapR peptide; AIP-2; AIP-3; AIP-4; AgrD peptide; AgrD1 peptide; GBAP; R-THMF

[Related pathways]
  Flagellar assembly
